Acetyl-CoA biosynthesis in Vibrio genomosp. F6 str. FF-238

Class: Metabolic intermediate biosynthesis. Proteins placed by automatic annotation (unreviewed entries).

Sub-pathway: acetyl-CoA from acetate
Step 1 of 2: acetate kinase (EC 2.7.2.1). Genes: ackA (A130_19005, A0A1E5CNV6), ackA (A130_18115, A0A1E5CVZ9)
  acetate + ATP = acetyl phosphate + ADP [RHEA:11352]
Step 2 of 2: phosphate acetyltransferase (EC 2.3.1.8). Genes: A130_19000 (A0A1E5CNV7)
  acetyl-CoA + phosphate = acetyl phosphate + CoA [RHEA:19521]
